Organism: Eudyptes chrysocome. Proteins placed by automatic annotation (unreviewed entries).

Member: aminocarboxymuconate-semialdehyde decarboxylase (EC 4.1.1.45). Genes: Acmsd (FQV12_0008523, A0A8J4NXZ3)
  (2Z,4Z)-2-amino-3-carboxymuconate 6-semialdehyde + H(+) = 2-aminomuconate 6-semialdehyde + CO2 [RHEA:16557]

Pathway: quinolate metabolism (secondary metabolite metabolism) in Eudyptes chrysocome.
